23S rRNA modification in Coxiella-like endosymbiont of Amblyomma americanum

Genome GCF_002850495.1 (Gammaproteobacteria); 2 of 12 orthologous groups present.

- RlmE, 23S rRNA U2552 (ribose-2'-O)-methylase RlmE/FtsJ (COG0293; EC 2.1.1.166): B1F76_RS02200 (WP_039670036.1, 220 aa)
- RluA, 23S rRNA- or tRNA-specific pseudouridine synthase RluA (COG0564; EC 5.4.99.28;EC 5.4.99.29): B1F76_RS01145 (WP_039669890.1, 312 aa)
Not found in this genome: RlmF (COG3129), RlmH (COG1576), RlmJ (COG2961), RlmK (COG1092), RlmL (COG0116), RlmM (COG2933), RlmN (COG0820), RlhA (COG0826), MrnC (COG1939), YhaM (COG3481)
